MapMan bin: Cell wall organisation > sporopollenin > biosynthesis > tetraketide alpha-pyrone reductase (TKPR)
Species: Lupinus albus
Database: MapMan bin assignment (PLAZA 5.0)
Identifier: 21.8.1.6
Parent bin: Cell wall organisation > sporopollenin > biosynthesis

Genes assigned to this bin (2):
- Lalb_Chr10g0100041
- Lalb_Chr24g0396071
